MapMan bin: Cell cycle organisation > cell cycle control > regulation > MuvB/DREAM regulatory complexes > component LIN52-like
Species: Brassica rapa
Database: MapMan bin assignment (PLAZA 5.0)
Identifier: 13.1.2.1.2
Parent bin: Cell cycle organisation > cell cycle control > regulation > MuvB/DREAM regulatory complexes

Genes assigned to this bin (1):
- BraA08t34322Z
